FAD biosynthesis in Natribacillus halophilus

Class: Cofactor biosynthesis. Proteins placed by automatic annotation (unreviewed entries).

Sub-pathway: FAD from FMN
Step 1 of 1: FAD synthase (EC 2.7.7.2). Genes: SAMN04488123_10553 (A0A1G8MVT8), SAMN04488123_10571 (A0A1G8MWE7), SAMN04488123_10570 (A0A1G8MX14)
  FMN + ATP + H(+) = FAD + diphosphate [RHEA:17237]
Step 1 of 1: FAD synthase (EC 2.7.7.2); riboflavin kinase (EC 2.7.1.26). Genes: SAMN04488123_10958 (A0A1G8PQK5)
  FMN + ATP + H(+) = FAD + diphosphate [RHEA:17237]
  riboflavin + ATP = FMN + ADP + H(+) [RHEA:14357]
